Fatty acid biosynthesis - Leptidea sinapis (Wood White)
KEGG pathway lsin00061
Organism: Leptidea sinapis (Wood White) (Eukaryotes > Animals > Insects > Lepidoptera)
Genes are placed on KEGG's reference pathway by orthology. The organism may not use every step.
Class: Metabolism > Lipid metabolism

## Fatty acid biosynthesis, elongation (module M00083, complete in this genome)
(1) Acetyl-[acyl-carrier protein] + Malonyl-[acyl-carrier protein] => Acetoacetyl-[acp]. Acetyl-[acyl-carrier protein] + Malonyl-[acyl-carrier protein] <=> Acetoacetyl-[acp] + CO2 + Acyl-carrier protein (R04355, EC 2.3.1.179, 2.3.1.85). Catalysed by fatty acid synthase, animal type: FASN3 (126974161), FASN1 (126976522), 126979615, 126979623, 126979634; 3-oxoacyl-[acyl-carrier-protein] synthase II: 126969073.
(2) Acetoacetyl-[acp] <=> (3R)-3-Hydroxybutanoyl-[acyl-carrier protein]. (3R)-3-Hydroxybutanoyl-[acyl-carrier protein] + NADP+ <=> Acetoacetyl-[acp] + NADPH + H+ (R04533, EC 2.3.1.85). Catalysed by fatty acid synthase, animal type: FASN3, FASN1, 126979615, 126979623, 126979634.
(3) (3R)-3-Hydroxybutanoyl-[acyl-carrier protein] <=> But-2-enoyl-[acyl-carrier protein]. (3R)-3-Hydroxybutanoyl-[acyl-carrier protein] <=> But-2-enoyl-[acyl-carrier protein] + H2O (R04428, EC 2.3.1.85). Catalysed by fatty acid synthase, animal type: FASN3, FASN1, 126979615, 126979623, 126979634.
(4) But-2-enoyl-[acyl-carrier protein] <=> Butyryl-[acp]. Butyryl-[acp] + NADP+ <=> But-2-enoyl-[acyl-carrier protein] + NADPH + H+ (R04430, EC 2.3.1.85, 1.3.1.-). Catalysed by fatty acid synthase, animal type: FASN3, FASN1, 126979615, 126979623, 126979634; mitochondrial enoyl-[acyl-carrier protein] reductase / trans-2-enoyl-CoA reductase: 126966084, 126966249.
(5) Butyryl-[acp] + Malonyl-[acyl-carrier protein] => 3-Oxohexanoyl-[acp]. Butyryl-[acp] + Malonyl-[acyl-carrier protein] <=> 3-Oxohexanoyl-[acp] + CO2 + Acyl-carrier protein (R04952, EC 2.3.1.179, 2.3.1.85). Catalysed by fatty acid synthase, animal type: FASN3, FASN1, 126979615, 126979623, 126979634; 3-oxoacyl-[acyl-carrier-protein] synthase II: 126969073.
(6) 3-Oxohexanoyl-[acp] <=> (3R)-3-Hydroxyhexanoyl-[acyl-carrier protein]. (3R)-3-Hydroxyhexanoyl-[acyl-carrier protein] + NADP+ <=> 3-Oxohexanoyl-[acp] + NADPH + H+ (R04953, EC 2.3.1.85). Catalysed by fatty acid synthase, animal type: FASN3, FASN1, 126979615, 126979623, 126979634.
(7) (3R)-3-Hydroxyhexanoyl-[acyl-carrier protein] <=> trans-Hex-2-enoyl-[acp]. (3R)-3-Hydroxyhexanoyl-[acyl-carrier protein] <=> trans-Hex-2-enoyl-[acp] + H2O (R04954, EC 2.3.1.85). Catalysed by fatty acid synthase, animal type: FASN3, FASN1, 126979615, 126979623, 126979634.
(8) trans-Hex-2-enoyl-[acp] <=> Hexanoyl-[acp]. Hexanoyl-[acp] + NADP+ <=> trans-Hex-2-enoyl-[acp] + NADPH + H+ (R04956, EC 2.3.1.85, 1.3.1.-). Catalysed by fatty acid synthase, animal type: FASN3, FASN1, 126979615, 126979623, 126979634; mitochondrial enoyl-[acyl-carrier protein] reductase / trans-2-enoyl-CoA reductase: 126966084, 126966249.
(9) Hexanoyl-[acp] + Malonyl-[acyl-carrier protein] => 3-Oxooctanoyl-[acp]. Hexanoyl-[acp] + Malonyl-[acyl-carrier protein] <=> 3-Oxooctanoyl-[acp] + CO2 + Acyl-carrier protein (R04957, EC 2.3.1.179, 2.3.1.85). Catalysed by fatty acid synthase, animal type: FASN3, FASN1, 126979615, 126979623, 126979634; 3-oxoacyl-[acyl-carrier-protein] synthase II: 126969073.
(10) 3-Oxooctanoyl-[acp] <=> (3R)-3-Hydroxyoctanoyl-[acyl-carrier protein]. (3R)-3-Hydroxyoctanoyl-[acyl-carrier protein] + NADP+ <=> 3-Oxooctanoyl-[acp] + NADPH + H+ (R04536, EC 2.3.1.85). Catalysed by fatty acid synthase, animal type: FASN3, FASN1, 126979615, 126979623, 126979634.
(11) (3R)-3-Hydroxyoctanoyl-[acyl-carrier protein] <=> trans-Oct-2-enoyl-[acp]. (3R)-3-Hydroxyoctanoyl-[acyl-carrier protein] <=> trans-Oct-2-enoyl-[acp] + H2O (R04537, EC 2.3.1.85). Catalysed by fatty acid synthase, animal type: FASN3, FASN1, 126979615, 126979623, 126979634.
(12) trans-Oct-2-enoyl-[acp] <=> Octanoyl-[acp]. Octanoyl-[acp] + NADP+ <=> trans-Oct-2-enoyl-[acp] + NADPH + H+ (R04959, EC 2.3.1.85, 1.3.1.-). Catalysed by fatty acid synthase, animal type: FASN3, FASN1, 126979615, 126979623, 126979634; mitochondrial enoyl-[acyl-carrier protein] reductase / trans-2-enoyl-CoA reductase: 126966084, 126966249.
(13) Octanoyl-[acp] + Malonyl-[acyl-carrier protein] => 3-Oxodecanoyl-[acp]. Octanoyl-[acp] + Malonyl-[acyl-carrier protein] <=> 3-Oxodecanoyl-[acp] + CO2 + Acyl-carrier protein (R04960, EC 2.3.1.179, 2.3.1.85). Catalysed by fatty acid synthase, animal type: FASN3, FASN1, 126979615, 126979623, 126979634; 3-oxoacyl-[acyl-carrier-protein] synthase II: 126969073.
(14) 3-Oxodecanoyl-[acp] <=> (3R)-3-Hydroxydecanoyl-[acyl-carrier protein]. (3R)-3-Hydroxydecanoyl-[acyl-carrier protein] + NADP+ <=> 3-Oxodecanoyl-[acp] + NADPH (R04534, EC 2.3.1.85). Catalysed by fatty acid synthase, animal type: FASN3, FASN1, 126979615, 126979623, 126979634.
(15) (3R)-3-Hydroxydecanoyl-[acyl-carrier protein] <=> trans-Dec-2-enoyl-[acp]. (3R)-3-Hydroxydecanoyl-[acyl-carrier protein] <=> trans-Dec-2-enoyl-[acp] + H2O (R04535, EC 2.3.1.85). Catalysed by fatty acid synthase, animal type: FASN3, FASN1, 126979615, 126979623, 126979634.
(16) trans-Dec-2-enoyl-[acp] <=> Decanoyl-[acp]. Decanoyl-[acp] + NADP+ <=> trans-Dec-2-enoyl-[acp] + NADPH + H+ (R04962, EC 2.3.1.85, 1.3.1.-). Catalysed by fatty acid synthase, animal type: FASN3, FASN1, 126979615, 126979623, 126979634; mitochondrial enoyl-[acyl-carrier protein] reductase / trans-2-enoyl-CoA reductase: 126966084, 126966249.
(17) Decanoyl-[acp] + Malonyl-[acyl-carrier protein] => 3-Oxododecanoyl-[acp]. Decanoyl-[acp] + Malonyl-[acyl-carrier protein] <=> 3-Oxododecanoyl-[acp] + CO2 + Acyl-carrier protein (R04963, EC 2.3.1.179, 2.3.1.85). Catalysed by fatty acid synthase, animal type: FASN3, FASN1, 126979615, 126979623, 126979634; 3-oxoacyl-[acyl-carrier-protein] synthase II: 126969073.
(18) 3-Oxododecanoyl-[acp] <=> (3R)-3-Hydroxydodecanoyl-[acyl-carrier protein]. (3R)-3-Hydroxydodecanoyl-[acyl-carrier protein] + NADP+ <=> 3-Oxododecanoyl-[acp] + NADPH + H+ (R04964, EC 2.3.1.85). Catalysed by fatty acid synthase, animal type: FASN3, FASN1, 126979615, 126979623, 126979634.
(19) (3R)-3-Hydroxydodecanoyl-[acyl-carrier protein] <=> trans-Dodec-2-enoyl-[acp]. (3R)-3-Hydroxydodecanoyl-[acyl-carrier protein] <=> trans-Dodec-2-enoyl-[acp] + H2O (R04965, EC 2.3.1.85). Catalysed by fatty acid synthase, animal type: FASN3, FASN1, 126979615, 126979623, 126979634.
(20) trans-Dodec-2-enoyl-[acp] <=> Dodecanoyl-[acyl-carrier protein]. Dodecanoyl-[acyl-carrier protein] + NADP+ <=> trans-Dodec-2-enoyl-[acp] + NADPH + H+ (R04725, EC 2.3.1.85, 1.3.1.-). Catalysed by fatty acid synthase, animal type: FASN3, FASN1, 126979615, 126979623, 126979634; mitochondrial enoyl-[acyl-carrier protein] reductase / trans-2-enoyl-CoA reductase: 126966084, 126966249.
(21) Dodecanoyl-[acyl-carrier protein] + Malonyl-[acyl-carrier protein] => 3-Oxotetradecanoyl-[acp]. Dodecanoyl-[acyl-carrier protein] + Malonyl-[acyl-carrier protein] <=> 3-Oxotetradecanoyl-[acp] + CO2 + Acyl-carrier protein (R04726, EC 2.3.1.179, 2.3.1.85). Catalysed by fatty acid synthase, animal type: FASN3, FASN1, 126979615, 126979623, 126979634; 3-oxoacyl-[acyl-carrier-protein] synthase II: 126969073.
(22) 3-Oxotetradecanoyl-[acp] <=> (3R)-3-Hydroxytetradecanoyl-[acyl-carrier protein]. (3R)-3-Hydroxytetradecanoyl-[acyl-carrier protein] + NADP+ <=> 3-Oxotetradecanoyl-[acp] + NADPH + H+ (R04566, EC 2.3.1.85). Catalysed by fatty acid synthase, animal type: FASN3, FASN1, 126979615, 126979623, 126979634.
(23) (3R)-3-Hydroxytetradecanoyl-[acyl-carrier protein] <=> trans-Tetradec-2-enoyl-[acp]. (3R)-3-Hydroxytetradecanoyl-[acyl-carrier protein] <=> trans-Tetradec-2-enoyl-[acp] + H2O (R04568, EC 2.3.1.85). Catalysed by fatty acid synthase, animal type: FASN3, FASN1, 126979615, 126979623, 126979634.
(24) trans-Tetradec-2-enoyl-[acp] <=> Tetradecanoyl-[acp]. Tetradecanoyl-[acp] + NADP+ <=> trans-Tetradec-2-enoyl-[acp] + NADPH + H+ (R04967, EC 2.3.1.85, 1.3.1.-). Catalysed by fatty acid synthase, animal type: FASN3, FASN1, 126979615, 126979623, 126979634; mitochondrial enoyl-[acyl-carrier protein] reductase / trans-2-enoyl-CoA reductase: 126966084, 126966249.
(25) Tetradecanoyl-[acp] + Malonyl-[acyl-carrier protein] => 3-Oxohexadecanoyl-[acp]. Tetradecanoyl-[acp] + Malonyl-[acyl-carrier protein] <=> 3-Oxohexadecanoyl-[acp] + CO2 + Acyl-carrier protein (R04968, EC 2.3.1.179, 2.3.1.85). Catalysed by fatty acid synthase, animal type: FASN3, FASN1, 126979615, 126979623, 126979634; 3-oxoacyl-[acyl-carrier-protein] synthase II: 126969073.
(26) 3-Oxohexadecanoyl-[acp] <=> (3R)-3-Hydroxypalmitoyl-[acyl-carrier protein]. (3R)-3-Hydroxypalmitoyl-[acyl-carrier protein] + NADP+ <=> 3-Oxohexadecanoyl-[acp] + NADPH + H+ (R04543, EC 2.3.1.85). Catalysed by fatty acid synthase, animal type: FASN3, FASN1, 126979615, 126979623, 126979634.
(27) (3R)-3-Hydroxypalmitoyl-[acyl-carrier protein] <=> trans-Hexadec-2-enoyl-[acp]. (3R)-3-Hydroxypalmitoyl-[acyl-carrier protein] <=> trans-Hexadec-2-enoyl-[acp] + H2O (R04544, EC 2.3.1.85). Catalysed by fatty acid synthase, animal type: FASN3, FASN1, 126979615, 126979623, 126979634.
(28) trans-Hexadec-2-enoyl-[acp] <=> Hexadecanoyl-[acp]. Hexadecanoyl-[acp] + NADP+ <=> trans-Hexadec-2-enoyl-[acp] + NADPH + H+ (R04970, EC 2.3.1.85, 1.3.1.-). Catalysed by fatty acid synthase, animal type: FASN3, FASN1, 126979615, 126979623, 126979634; mitochondrial enoyl-[acyl-carrier protein] reductase / trans-2-enoyl-CoA reductase: 126966084, 126966249.

## Fatty acid biosynthesis, initiation (module M00082, complete in this genome)
(1) Acetyl-CoA <=> Malonyl-CoA. ATP + Acetyl-CoA + HCO3- <=> ADP + Orthophosphate + Malonyl-CoA (R00742, EC 6.4.1.2). Catalysed by acetyl-CoA carboxylase / biotin carboxylase 1: ACC (126965433).
(2) Malonyl-CoA => Malonyl-[acyl-carrier protein]. Malonyl-CoA + Acyl-carrier protein <=> CoA + Malonyl-[acyl-carrier protein] (R01626, EC 2.3.1.39, 2.3.1.85). Catalysed by [acyl-carrier-protein] S-malonyltransferase: 126976355; fatty acid synthase, animal type: FASN3, FASN1, 126979615, 126979623, 126979634.
(3) From the substrate of step 1: Acetyl-CoA => Acetyl-[acyl-carrier protein]. Acetyl-CoA + Acyl-carrier protein <=> CoA + Acetyl-[acyl-carrier protein] (R01624, EC 2.3.1.85). Catalysed by fatty acid synthase, animal type: FASN3, FASN1, 126979615, 126979623, 126979634.
(4) Acetyl-[acyl-carrier protein] + Malonyl-[acyl-carrier protein] => Acetoacetyl-[acp]. Reaction R04355 (FASN3, FASN1, 126979615, 126979623, 126979634, 126969073), as in step 1 of module M00083.

## Further reactions
* Hexadecanoic acid => Palmitoyl-CoA. ATP + Hexadecanoic acid + CoA <=> AMP + Palmitoyl-CoA + Diphosphate (R01280, EC 6.2.1.3). Catalysed by long-chain-fatty-acid---CoA ligase: 126965944, Acsl (126969092); long-chain-fatty-acid---CoA ligase: 126966491, 126976763.
* Acyl-[acyl-carrier protein] + Malonyl-[acyl-carrier protein] => 3-Oxoacyl-[acyl-carrier protein]. Acyl-[acyl-carrier protein] + Malonyl-[acyl-carrier protein] <=> 3-Oxoacyl-[acyl-carrier protein] + CO2 + Acyl-carrier protein (R02768, EC 2.3.1.179). Catalysed by 3-oxoacyl-[acyl-carrier-protein] synthase II: 126969073.
* trans-2,3-Dehydroacyl-[acyl-carrier protein] <=> Acyl-[acyl-carrier protein]. Acyl-[acyl-carrier protein] + NADP+ <=> trans-2,3-Dehydroacyl-[acyl-carrier protein] + NADPH + H+ (R01404, EC 1.3.1.-). Catalysed by fatty acid synthase, animal type: FASN3, FASN1, 126979615, 126979623, 126979634; mitochondrial enoyl-[acyl-carrier protein] reductase / trans-2-enoyl-CoA reductase: 126966084, 126966249.
* Hexadecanoyl-[acp] + Malonyl-[acyl-carrier protein] => 3-Oxostearoyl-[acp]. Hexadecanoyl-[acp] + Malonyl-[acyl-carrier protein] <=> 3-Oxostearoyl-[acp] + Acyl-carrier protein + CO2 (R07762, EC 2.3.1.179). Catalysed by 3-oxoacyl-[acyl-carrier-protein] synthase II: 126969073.
* Tetradecanoyl-[acp] => Tetradecanoic acid. Tetradecanoyl-[acp] + H2O <=> Acyl-carrier protein + Tetradecanoic acid (R08159, EC 3.1.2.14). Catalysed by fatty acid synthase, animal type: FASN3, FASN1, 126979615, 126979623, 126979634.
* Hexadecanoyl-[acp] => Hexadecanoic acid. Hexadecanoyl-[acp] + H2O <=> Acyl-carrier protein + Hexadecanoic acid (R01706, EC 2.3.1.85). Catalysed by fatty acid synthase, animal type: FASN3, FASN1, 126979615, 126979623, 126979634.
* Malonyl-CoA + Acetyl-CoA => Long-chain fatty acid. Acetyl-CoA + n Malonyl-CoA + 2n NADPH + 2n H+ <=> Long-chain fatty acid + n CO2 + 2n NADP+ + (n+1) CoA + n H2O (R05188, EC 2.3.1.85). Catalysed by fatty acid synthase, animal type: FASN3, FASN1, 126979615, 126979623, 126979634.
* Long-chain fatty acid => Long-chain acyl-CoA. ATP + Long-chain fatty acid + CoA <=> AMP + Diphosphate + Long-chain acyl-CoA (R00390, EC 6.2.1.3). Catalysed by long-chain-fatty-acid---CoA ligase: 126965944, Acsl; long-chain-fatty-acid---CoA ligase: 126966491, 126976763.
* Malonate => Malonyl-CoA. ATP + Malonate + CoA <=> AMP + Diphosphate + Malonyl-CoA (R12300, EC 6.2.1.76, 6.2.1.-). Catalysed by malonyl-CoA/methylmalonyl-CoA synthetase: Acsf3 (126969894).

## Other genes on the map
* ND-ACP (126979581): acyl carrier protein, mitochondrial isoform X1 [K03955]
* 126964686: estradiol 17-beta-dehydrogenase 8 isoform X1 [K13370; EC 1.1.1.62, 1.1.1.239]

## Modules complete in this genome
* beta-Oxidation, acyl-CoA synthesis (M00086)
* Fatty acid biosynthesis, initiation (M00082)
* Fatty acid biosynthesis, elongation (M00083)
